Phosphatidylethanolamine biosynthesis in Pseudaminobacter soli (ex Li et al. 2025)

Class: Phospholipid metabolism. Proteins placed by automatic annotation (unreviewed entries).

Sub-pathway: phosphatidylethanolamine from CDP-diacylglycerol
Step 2 of 2: phosphatidylserine decarboxylase (EC 4.1.1.65). Genes: psd (C7I85_09245, A0A2P7SFM2)
  a 1,2-diacyl-sn-glycero-3-phospho-L-serine + H(+) = a 1,2-diacyl-sn-glycero-3-phosphoethanolamine + CO2 [RHEA:20828]
